L-lysine biosynthesis via DAP pathway in Bordetella genomosp. 2

Class: Amino-acid biosynthesis. Proteins placed by automatic annotation (unreviewed entries).

Sub-pathway: (S)-tetrahydrodipicolinate from L-aspartate
Step 1 of 4: aspartate kinase (EC 2.7.2.4). Genes: CAL24_15875 (A0A261VRB0)
  L-aspartate + ATP = 4-phospho-L-aspartate + ADP [RHEA:23776]
Step 2 of 4: aspartate-semialdehyde dehydrogenase (EC 1.2.1.11). Genes: asd (CAL24_13900, A0A261VR48)
  L-aspartate 4-semialdehyde + phosphate + NADP(+) = 4-phospho-L-aspartate + NADPH + H(+) [RHEA:24284]
Step 3 of 4: 4-hydroxy-tetrahydrodipicolinate synthase (EC 4.3.3.7). Genes: dapA (CAL24_23030, A0A261V6B5), dapA (CAL24_16035, A0A261VRZ4)
  L-aspartate 4-semialdehyde + pyruvate = (2S,4S)-4-hydroxy-2,3,4,5-tetrahydrodipicolinate + H2O + H(+) [RHEA:34171]
Step 4 of 4: 4-hydroxy-tetrahydrodipicolinate reductase (EC 1.17.1.8). Genes: dapB (CAL24_04860, A0A261VZ31)
  (S)-2,3,4,5-tetrahydrodipicolinate + NAD(+) + H2O = (2S,4S)-4-hydroxy-2,3,4,5-tetrahydrodipicolinate + NADH + H(+) [RHEA:35323]
  (S)-2,3,4,5-tetrahydrodipicolinate + NADP(+) + H2O = (2S,4S)-4-hydroxy-2,3,4,5-tetrahydrodipicolinate + NADPH + H(+) [RHEA:35331]

Sub-pathway: LL-2,6-diaminopimelate from (S)-tetrahydrodipicolinate (succinylase route)
Step 1 of 3: 2,3,4,5-tetrahydropyridine-2,6-dicarboxylate N-succinyltransferase (EC 2.3.1.117). Genes: dapD (CAL24_13615, A0A261VQ67)
  (S)-2,3,4,5-tetrahydrodipicolinate + succinyl-CoA + H2O = (S)-2-succinylamino-6-oxoheptanedioate + CoA [RHEA:17325]
Step 3 of 3: succinyl-diaminopimelate desuccinylase (EC 3.5.1.18). Genes: CAL24_21700 (A0A261V7A2), dapE (CAL24_13620, A0A261VRI8)
  N-succinyl-(2S,6S)-2,6-diaminopimelate + H2O = (2S,6S)-2,6-diaminopimelate + succinate [RHEA:22608]

Sub-pathway: DL-2,6-diaminopimelate from LL-2,6-diaminopimelate
Step 1 of 1: diaminopimelate epimerase (EC 5.1.1.7). Genes: dapF (CAL24_22720, A0A261V8Y7)
  (2S,6S)-2,6-diaminopimelate = meso-2,6-diaminopimelate [RHEA:15393]

Sub-pathway: L-lysine from DL-2,6-diaminopimelate
Step 1 of 1: diaminopimelate decarboxylase (EC 4.1.1.20). Genes: lysA (CAL24_23305, A0A261V7E7)
  meso-2,6-diaminopimelate + H(+) = L-lysine + CO2 [RHEA:15101]
